Organism: Marinobacter salinexigens. Proteins placed by automatic annotation (unreviewed entries).

Sub-pathway: L-ectoine from L-aspartate 4-semialdehyde
Step 1 of 3: diaminobutyrate--2-oxoglutarate transaminase (EC 2.6.1.76). Genes: ectB (FWJ25_08440, A0A5B0VK18)
  L-2,4-diaminobutanoate + 2-oxoglutarate = L-aspartate 4-semialdehyde + L-glutamate [RHEA:11160]
Step 2 of 3: diaminobutyrate acetyltransferase (EC 2.3.1.178). Genes: ectA (FWJ25_08435, A0A5B0VIN8)
  L-2,4-diaminobutanoate + acetyl-CoA = (2S)-4-acetamido-2-aminobutanoate + CoA + H(+) [RHEA:16901]
Step 3 of 3: ectoine synthase (EC 4.2.1.108). Genes: ectC (FWJ25_08155, A0A5B0VII8)
  (2S)-4-acetamido-2-aminobutanoate = L-ectoine + H2O [RHEA:17281]

Pathway: ectoine biosynthesis (amine and polyamine biosynthesis) in Marinobacter salinexigens.
